# Cell cycle organisation > cytokinesis > preprophase microtubule organization > TON1-TRM-PP2A (TTP) preprophase band formation complex > scaffolding component PP2A-phosphatase

Organism: Durio zibethinus
Source: MapMan bin assignment (PLAZA 5.0)

Genes assigned to this bin (4):
- Duzib084G1403
- Duzib205G0830
- Duzib268G0057
- Duzib068G0381

Identifier: 13.4.1.2.4
Parent bin: Cell cycle organisation > cytokinesis > preprophase microtubule organization > TON1-TRM-PP2A (TTP) preprophase band formation complex
